Organism: Marinobacter zhejiangensis. Proteins placed by automatic annotation (unreviewed entries).

Sub-pathway: 7,8-dihydroneopterin triphosphate from GTP
Step 1 of 1: GTP cyclohydrolase I (EC 3.5.4.16). Genes: folE (SAMN04487963_0451, A0A1I4LFD1), folE (SAMN04487963_0813, A0A1I4M3C1)
  GTP + H2O = 7,8-dihydroneopterin 3'-triphosphate + formate + H(+) [RHEA:17473]

Pathway: 7,8-dihydroneopterin triphosphate biosynthesis (cofactor biosynthesis) in Marinobacter zhejiangensis.
